Pyridoxal 5'-phosphate salvage in Laccaria amethystina LaAM-08-1

Class: Cofactor metabolism. Proteins placed by automatic annotation (unreviewed entries).

Other members. Genes: K443DRAFT_676828 (A0A0C9Y5L5)
